Cell wall organisation > pectin > rhamnogalacturonan I > biosynthesis > 1,5-alpha-arabinosyltransferase
Glycine max, MapMan bin assignment (PLAZA 5.0)

Identifier: 21.3.2.1.2
Parent bin: Cell wall organisation > pectin > rhamnogalacturonan I > biosynthesis

Genes assigned to this bin (2):
- LOC100794632 (probable arabinosyltransferase ARAD1)
- LOC100783737 (probable arabinosyltransferase ARAD1)
